Cell Envelope Biosynthesis in Enterococcus rivorum LMG 25899
Subsystem of EMBL GEMs Enterococcus rivorum LMG 25899, a genome-scale metabolic model of Enterococcus rivorum LMG 25899. It holds 119 reactions and 41 genes.
The model file names no subsystems; reactions are grouped by the subsystem or pathway that their identifiers have in BiGG, VMH, KEGG or MetaCyc, so a group may be only a fragment of its pathway.

- Acetoacetyl-ACP + H+ + NADPH <=> (3R)-3-Hydroxyacyl-[acyl-carrier protein] + NADP+ in the cytosol. 3-oxoacyl-[acyl-carrier-protein] reductase (n-C4:0) (EC 1.1.1.100), encoded by WP_069699385.1 or WP_069699676.1 or WP_069700065.1.
- (3R)-3-Hydroxyacyl-[acyl-carrier protein] => But-2-enoyl-[acyl-carrier protein] + H2O in the cytosol. 3-hydroxyacyl-[acyl-carrier-protein] dehydratase (n-C4:0) (EC 4.2.1.58), encoded by WP_069699673.1.
- But-2-enoyl-[acyl-carrier protein] + H+ + NADH => Butyryl-ACP (n-C4:0ACP) + NAD+ in the cytosol. Enoyl-[acyl-carrier-protein] reductase (NADH) (n-C4:0) (EC 2.3.1.-), encoded by WP_069697633.1 or WP_069699678.1.
- Butyryl-ACP (n-C4:0ACP) + H+ + Malonyl-[acyl-carrier protein] => 3-Oxohexanoyl-[acyl-carrier protein] + Acyl carrier protein + CO2 in the cytosol. 3-oxoacyl-[acyl-carrier-protein] synthase (n-C6:0) (EC 2.3.1.86), encoded by WP_069699675.1 or WP_069699680.1.
- 3-Oxohexanoyl-[acyl-carrier protein] + H+ + NADPH <=> (R)-3-Hydroxyhexanoyl-[acyl-carrier protein] + NADP+ in the cytosol. 3-oxoacyl-[acyl-carrier-protein] reductase (n-C6:0) (EC 2.3.1.86), encoded by WP_069699385.1 or WP_069699676.1 or WP_069700065.1.
- (R)-3-Hydroxyhexanoyl-[acyl-carrier protein] => H2O + Trans-Hex-2-enoyl-[acyl-carrier protein] in the cytosol. 3-hydroxyacyl-[acyl-carrier-protein] dehydratase (n-C6:0) (EC 4.2.1.59), encoded by WP_069699673.1.
- H+ + NADH + Trans-Hex-2-enoyl-[acyl-carrier protein] => Hexanoyl-ACP (n-C6:0ACP) + NAD+ in the cytosol. Enoyl-[acyl-carrier-protein] reductase (NADH) (n-C6:0) (EC 2.3.1.-), encoded by WP_069697633.1 or WP_069699678.1.
- H+ + Hexanoyl-ACP (n-C6:0ACP) + Malonyl-[acyl-carrier protein] => 3-Oxooctanoyl-[acyl-carrier protein] + Acyl carrier protein + CO2 in the cytosol. 3-oxoacyl-[acyl-carrier-protein] synthase (n-C8:0) (EC 2.3.1.86), encoded by WP_069699675.1 or WP_069699680.1.
- 3-Oxooctanoyl-[acyl-carrier protein] + H+ + NADPH <=> (R)-3-Hydroxyoctanoyl-[acyl-carrier protein] + NADP+ in the cytosol. 3-oxoacyl-[acyl-carrier-protein] reductase (n-C8:0) (EC 2.3.1.86), encoded by WP_069699385.1 or WP_069699676.1 or WP_069700065.1.
- (R)-3-Hydroxyoctanoyl-[acyl-carrier protein] => H2O + Trans-Oct-2-enoyl-[acyl-carrier protein] in the cytosol. 3-hydroxyacyl-[acyl-carrier-protein] dehydratase (n-C8:0) (EC 4.2.1.59), encoded by WP_069699673.1.
- H+ + NADH + Trans-Oct-2-enoyl-[acyl-carrier protein] => NAD+ + Octanoyl-ACP (n-C8:0ACP) in the cytosol. Enoyl-[acyl-carrier-protein] reductase (NADH) (n-C8:0) (EC 2.3.1.-), encoded by WP_069697633.1 or WP_069699678.1.
- H+ + Malonyl-[acyl-carrier protein] + Octanoyl-ACP (n-C8:0ACP) => 3-Oxodecanoyl-[acyl-carrier protein] + Acyl carrier protein + CO2 in the cytosol. 3-oxoacyl-[acyl-carrier-protein] synthase (n-C10:0) (EC 2.3.1.86), encoded by WP_069699675.1 or WP_069699680.1.
- 3-Oxodecanoyl-[acyl-carrier protein] + H+ + NADPH <=> (R)-3-Hydroxydecanoyl-[acyl-carrier protein] + NADP+ in the cytosol. 3-oxoacyl-[acyl-carrier-protein] reductase (n-C10:0) (EC 2.3.1.86), encoded by WP_069699385.1 or WP_069699676.1 or WP_069700065.1.
- (R)-3-Hydroxydecanoyl-[acyl-carrier protein] => H2O + Trans-Dec-2-enoyl-[acyl-carrier protein] in the cytosol. 3-hydroxyacyl-[acyl-carrier-protein] dehydratase (n-C10:0) (EC 4.2.1.59), encoded by WP_069699673.1.
- H+ + NADH + Trans-Dec-2-enoyl-[acyl-carrier protein] => Decanoyl-ACP (n-C10:0ACP) + NAD+ in the cytosol. Enoyl-[acyl-carrier-protein] reductase (NADH) (n-C10:0) (EC 2.3.1.-), encoded by WP_069697633.1 or WP_069699678.1.
- Decanoyl-ACP (n-C10:0ACP) + H+ + Malonyl-[acyl-carrier protein] => 3-Oxododecanoyl-[acyl-carrier protein] + Acyl carrier protein + CO2 in the cytosol. 3-oxoacyl-[acyl-carrier-protein] synthase (n-C12:0) (EC 2.3.1.86), encoded by WP_069699675.1 or WP_069699680.1.
- 3-Oxododecanoyl-[acyl-carrier protein] + H+ + NADPH <=> (R)-3-Hydroxydodecanoyl-[acyl-carrier protein] + NADP+ in the cytosol. 3-oxoacyl-[acyl-carrier-protein] reductase (n-C12:0) (EC 2.3.1.86), encoded by WP_069699385.1 or WP_069699676.1 or WP_069700065.1.
- (R)-3-Hydroxydodecanoyl-[acyl-carrier protein] => H2O + Trans-Dodec-2-enoyl-[acyl-carrier protein] in the cytosol. 3-hydroxyacyl-[acyl-carrier-protein] dehydratase (n-C12:0) (EC 4.2.1.59), encoded by WP_069699673.1.
- H+ + NADH + Trans-Dodec-2-enoyl-[acyl-carrier protein] => Dodecanoyl-ACP (n-C12:0ACP) + NAD+ in the cytosol. Enoyl-[acyl-carrier-protein] reductase (NADH) (n-C12:0) (EC 2.3.1.-), encoded by WP_069697633.1 or WP_069699678.1.
- Dodecanoyl-ACP (n-C12:0ACP) + H+ + Malonyl-[acyl-carrier protein] => 3-Oxotetradecanoyl-[acyl-carrier protein] + Acyl carrier protein + CO2 in the cytosol. 3-oxoacyl-[acyl-carrier-protein] synthase (n-C14:0) (EC 2.3.1.86), encoded by WP_069699675.1 or WP_069699680.1.
- 3-Oxotetradecanoyl-[acyl-carrier protein] + H+ + NADPH <=> (R)-3-Hydroxytetradecanoyl-[acyl-carrier protein] + NADP+ in the cytosol. 3-oxoacyl-[acyl-carrier-protein] reductase (n-C14:0) (EC 2.3.1.86), encoded by WP_069699385.1 or WP_069699676.1 or WP_069700065.1.
- (R)-3-Hydroxytetradecanoyl-[acyl-carrier protein] => H2O + Trans-Tetradec-2-enoyl-[acyl-carrier protein] in the cytosol. 3-hydroxyacyl-[acyl-carrier-protein] dehydratase (n-C14:0) (EC 4.2.1.59), encoded by WP_069699673.1.
- H+ + NADH + Trans-Tetradec-2-enoyl-[acyl-carrier protein] => Myristoyl-ACP (n-C14:0ACP) + NAD+ in the cytosol. Enoyl-[acyl-carrier-protein] reductase (NADH) (n-C14:0) (EC 2.3.1.-), encoded by WP_069697633.1 or WP_069699678.1.
- H+ + Malonyl-[acyl-carrier protein] + Myristoyl-ACP (n-C14:0ACP) => 3-Oxohexadecanoyl-[acyl-carrier protein] + Acyl carrier protein + CO2 in the cytosol. 3-oxoacyl-[acyl-carrier-protein] synthase (n-C16:0) (EC 2.3.1.86), encoded by WP_069699675.1 or WP_069699680.1.
- 3-Oxohexadecanoyl-[acyl-carrier protein] + H+ + NADPH <=> R-3-hydroxypalmitoyl-[acyl-carrier protein] + NADP+ in the cytosol. 3-oxoacyl-[acyl-carrier-protein] reductase (n-C16:0) (EC 2.3.1.86), encoded by WP_069699385.1 or WP_069699676.1 or WP_069700065.1.
- R-3-hydroxypalmitoyl-[acyl-carrier protein] => H2O + Trans-Hexadec-2-enoyl-[acyl-carrier protein] in the cytosol. 3-hydroxyacyl-[acyl-carrier-protein] dehydratase (n-C16:0) (EC 4.2.1.59), encoded by WP_069699673.1.
- H+ + NADH + Trans-Hexadec-2-enoyl-[acyl-carrier protein] => NAD+ + Palmitoyl-ACP (n-C16:0ACP) in the cytosol. Enoyl-[acyl-carrier-protein] reductase (NADH) (n-C16:0) (EC 1.3.1.9), encoded by WP_069697633.1 or WP_069699678.1.
- H+ + Malonyl-[acyl-carrier protein] + Palmitoyl-ACP (n-C16:0ACP) => 3-Oxooctadecanoyl-[acyl-carrier protein] + Acyl carrier protein + CO2 in the cytosol. 3-oxoacyl-[acyl-carrier-protein] synthase (n-C18:0) (EC 2.3.1.41), encoded by WP_069699675.1 or WP_069699680.1.
- 3-Oxooctadecanoyl-[acyl-carrier protein] + H+ + NADPH <=> (R)-3-Hydroxyoctadecanoyl-[acyl-carrier protein] + NADP+ in the cytosol. 3-oxoacyl-[acyl-carrier-protein] reductase (n-C18:0) (EC 1.1.1.100), encoded by WP_069699385.1 or WP_069699676.1 or WP_069700065.1.
- (R)-3-Hydroxyoctadecanoyl-[acyl-carrier protein] => H2O + Trans-octadec-2-enoyl-[acyl-carrier protein] in the cytosol. 3-hydroxyacyl-[acyl-carrier-protein] dehydratase (n-C18:0) (EC 4.2.1.61), encoded by WP_069699673.1.
- H+ + NADH + Trans-octadec-2-enoyl-[acyl-carrier protein] => NAD+ + Octadecanoyl-ACP (n-C18:0ACP) in the cytosol. Enoyl-[acyl-carrier-protein] reductase (NADH) (n-C18:0) (EC 1.3.1.9), encoded by WP_069697633.1 or WP_069699678.1.
- H+ + NADPH + Trans-octadec-2-enoyl-[acyl-carrier protein] => NADP+ + Octadecanoyl-ACP (n-C18:0ACP) in the cytosol. Enoyl-[acyl-carrier-protein] reductase (NADPH) (n-C18:0) (EC 1.3.1.10), encoded by WP_069697633.1.
- Acyl carrier protein + ATP + Tetradecanoate (n-C14:0) => AMP + Myristoyl-ACP (n-C14:0ACP) + Diphosphate in the cytosol. Acyl-[acyl-carrier-protein] synthetase (n-C14:0) (EC 6.2.1.20), no gene assigned.
- Acyl carrier protein + ATP + Tetradecenoate (n-C14:1) => AMP + Diphosphate + Cis-tetradec-7-enoyl-[acyl-carrier protein] (n-C14:1) in the cytosol. Acyl-[acyl-carrier-protein] synthetase  (n-C14:1) (EC 6.2.1.20), no gene assigned.
- H+ + Malonyl-[acyl-carrier protein] + Cis-tetradec-7-enoyl-[acyl-carrier protein] (n-C14:1) => 3-oxo-cis-palm-9-eoyl-[acyl-carrier protein] + Acyl carrier protein + CO2 in the cytosol. 3-oxoacyl-[acyl-carrier-protein] synthase (n-C16:1) (EC 2.3.1.41), encoded by WP_069699675.1 or WP_069699680.1.
- 3-oxo-cis-palm-9-eoyl-[acyl-carrier protein] + H+ + NADPH => (R)-3-hydroxy-cis-palm-9-eoyl-[acyl-carrier protein] + NADP+ in the cytosol. 3-oxoacyl-[acyl-carrier-protein] reductase (n-C16:1) (EC 1.1.1.100), encoded by WP_069699385.1 or WP_069699676.1 or WP_069700065.1.
- (R)-3-hydroxy-cis-palm-9-eoyl-[acyl-carrier protein] => H2O + Trans-3-cis-9-palmitoleoyl-[acyl-carrier protein] in the cytosol. 3-hydroxyacyl-[acyl-carrier-protein] dehydratase (n-C16:1) (EC 4.2.1.61), encoded by WP_069699673.1.
- H+ + NADH + Trans-3-cis-9-palmitoleoyl-[acyl-carrier protein] => Cis-hexadec-9-enoyl-[acyl-carrier protein] (n-C16:1) + NAD+ in the cytosol. Enoyl-[acyl-carrier-protein] reductase (NADH) (n-C16:1) (EC 1.3.1.9), encoded by WP_069697633.1 or WP_069699678.1.
- H+ + Cis-hexadec-9-enoyl-[acyl-carrier protein] (n-C16:1) + Malonyl-[acyl-carrier protein] => 3-oxo-cis-vacc-11-enoyl-[acyl-carrier protein] + Acyl carrier protein + CO2 in the cytosol. 3-oxoacyl-[acyl-carrier-protein] synthase (n-C18:1) (EC 2.3.1.179), encoded by WP_069699675.1 or WP_069699680.1.
- 3-oxo-cis-vacc-11-enoyl-[acyl-carrier protein] + H+ + NADPH => (R)-3-hydroxy-cis-vacc-11-enoyl-[acyl-carrier protein] + NADP+ in the cytosol. 3-oxoacyl-[acyl-carrier-protein] reductase (n-C18:1) (EC 1.1.1.100), encoded by WP_069699385.1 or WP_069699676.1 or WP_069700065.1.
- (R)-3-hydroxy-cis-vacc-11-enoyl-[acyl-carrier protein] => H2O + Trans-3-cis-11-vacceoyl-[acyl-carrier protein] in the cytosol. 3-hydroxyacyl-[acyl-carrier-protein] dehydratase (n-C18:1) (EC 4.2.1.61), encoded by WP_069699673.1.
- H+ + NADH + Trans-3-cis-11-vacceoyl-[acyl-carrier protein] => NAD+ + Cis-octadec-11-enoyl-[acyl-carrier protein] (n-C18:1) in the cytosol. Enoyl-[acyl-carrier-protein] reductase (NADH) (n-C18:1) (EC 1.3.1.9), encoded by WP_069697633.1 or WP_069699678.1.
- H+ + NADPH + Trans-3-cis-11-vacceoyl-[acyl-carrier protein] => NADP+ + Cis-octadec-11-enoyl-[acyl-carrier protein] (n-C18:1) in the cytosol. Enoyl-[acyl-carrier-protein] reductase (NADPH) (n-C18:1) (EC 1.3.1.10), encoded by WP_069697633.1.
- Acyl carrier protein + ATP + Hexadecanoate (n-C16:0) => AMP + Palmitoyl-ACP (n-C16:0ACP) + Diphosphate in the cytosol. Acyl-[acyl-carrier-protein] synthetase  (n-C16:0) (EC 6.2.1.20), no gene assigned.
- Acyl carrier protein + ATP + Hexadecenoate (n-C16:1) => AMP + Cis-hexadec-9-enoyl-[acyl-carrier protein] (n-C16:1) + Diphosphate in the cytosol. Acyl-[acyl-carrier-protein] synthetase  (n-C16:1), no gene assigned.
- Acyl carrier protein + ATP + Octadecenoate (n-C18:1) => AMP + Cis-octadec-11-enoyl-[acyl-carrier protein] (n-C18:1) + Diphosphate in the cytosol. Acyl-[acyl-carrier-protein] synthetase  (n-C18:1), no gene assigned.
- Acyl carrier protein + ATP + Octadecanoate (n-C18:0) => AMP + Octadecanoyl-ACP (n-C18:0ACP) + Diphosphate in the cytosol. Acyl-[acyl-carrier-protein] synthetase  (n-C18:0) (EC 6.2.1.20), no gene assigned.
- Acyl carrier protein + ATP + Dodecanoate (n-C12:0) => AMP + Dodecanoyl-ACP (n-C12:0ACP) + Diphosphate in the cytosol. Acyl-[acyl-carrier-protein] synthetase  (n-C12:0) (EC 6.2.1.), no gene assigned.
- H+ + NADPH + Trans-3-cis-9-palmitoleoyl-[acyl-carrier protein] => Cis-hexadec-9-enoyl-[acyl-carrier protein] (n-C16:1) + NADP+ in the cytosol. Enoyl-[acyl-carrier-protein] reductase (NADPH) (n-C16:1) (EC 1.3.1.10), encoded by WP_069697633.1.
- H+ + NADPH + Trans-Hexadec-2-enoyl-[acyl-carrier protein] => NADP+ + Palmitoyl-ACP (n-C16:0ACP) in the cytosol. Enoyl-[acyl-carrier-protein] reductase (NADPH) (n-C16:0) (EC 1.3.1.10), encoded by WP_069697633.1.
- H+ + NADPH + Trans-Tetradec-2-enoyl-[acyl-carrier protein] => Myristoyl-ACP (n-C14:0ACP) + NADP+ in the cytosol. Enoyl-[acyl-carrier-protein] reductase (NADPH) (n-C14:0) (EC 2.3.1.86), encoded by WP_069697633.1.
- H+ + NADPH + Trans-Dodec-2-enoyl-[acyl-carrier protein] => Dodecanoyl-ACP (n-C12:0ACP) + NADP+ in the cytosol. Enoyl-[acyl-carrier-protein] reductase (NADPH) (n-C12:0) (EC 2.3.1.86), encoded by WP_069697633.1.
- H+ + NADPH + Trans-Dec-2-enoyl-[acyl-carrier protein] => Decanoyl-ACP (n-C10:0ACP) + NADP+ in the cytosol. Enoyl-[acyl-carrier-protein] reductase (NADPH) (n-C10:0) (EC 2.3.1.86), encoded by WP_069697633.1.
- Trans-Dec-2-enoyl-[acyl-carrier protein] <=> Cis-dec-3-enoyl-[acyl-carrier protein] (n-C10:1) in the cytosol. Trans-2-decenoyl-ACP isomerase, no gene assigned.
- Cis-dec-3-enoyl-[acyl-carrier protein] (n-C10:1) + H+ + Malonyl-[acyl-carrier protein] => 3-oxo-cis-dodec-5-enoyl-[acyl-carrier protein] + Acyl carrier protein + CO2 in the cytosol. 3-oxoacyl-[acyl-carrier-protein] synthase (n-C12:1) (EC 2.3.1.41), encoded by WP_069699675.1 or WP_069699680.1.
- 3-oxo-cis-dodec-5-enoyl-[acyl-carrier protein] + H+ + NADPH => (R)-3-hydroxy-cis-dodec-5-enoyl-[acyl-carrier protein] + NADP+ in the cytosol. 3-oxoacyl-[acyl-carrier-protein] reductase (n-C12:1) (EC 1.1.1.100), encoded by WP_069699385.1 or WP_069699676.1 or WP_069700065.1.
- (R)-3-hydroxy-cis-dodec-5-enoyl-[acyl-carrier protein] => H2O + Trans-3-cis-5-dodecenoyl-[acyl-carrier protein] in the cytosol. 3-hydroxyacyl-[acyl-carrier-protein] dehydratase (n-C12:1) (EC 4.2.1.61), encoded by WP_069699673.1.
- H+ + NADH + Trans-3-cis-5-dodecenoyl-[acyl-carrier protein] => Cis-dodec-5-enoyl-[acyl-carrier protein] (n-C12:1) + NAD+ in the cytosol. Enoyl-[acyl-carrier-protein] reductase (NADH) (n-C12:1) (EC 1.3.1.9), encoded by WP_069697633.1 or WP_069699678.1.
- Cis-dodec-5-enoyl-[acyl-carrier protein] (n-C12:1) + H+ + Malonyl-[acyl-carrier protein] => 3-oxo-cis-myristol-7-eoyl-[acyl-carrier protein] + Acyl carrier protein + CO2 in the cytosol. 3-oxoacyl-[acyl-carrier-protein] synthase (n-C14:1) (EC 2.3.1.41), encoded by WP_069699675.1 or WP_069699680.1.
- 3-oxo-cis-myristol-7-eoyl-[acyl-carrier protein] + H+ + NADPH => (R)-3-hydroxy-cis-myristol-7-eoyl-[acyl-carrier protein] + NADP+ in the cytosol. 3-oxoacyl-[acyl-carrier-protein] reductase (n-C14:1) (EC 1.1.1.100), encoded by WP_069699385.1 or WP_069699676.1 or WP_069700065.1.
- (R)-3-hydroxy-cis-myristol-7-eoyl-[acyl-carrier protein] => H2O + Trans-3-cis-7-myristoleoyl-[acyl-carrier protein] in the cytosol. 3-hydroxyacyl-[acyl-carrier-protein] dehydratase (n-C14:1) (EC 4.2.1.61), encoded by WP_069699673.1.
- H+ + NADH + Trans-3-cis-7-myristoleoyl-[acyl-carrier protein] => NAD+ + Cis-tetradec-7-enoyl-[acyl-carrier protein] (n-C14:1) in the cytosol. Enoyl-[acyl-carrier-protein] reductase (NADH) (n-C14:1) (EC 1.3.1.9), encoded by WP_069697633.1 or WP_069699678.1.
- H+ + NADPH + Trans-3-cis-7-myristoleoyl-[acyl-carrier protein] => NADP+ + Cis-tetradec-7-enoyl-[acyl-carrier protein] (n-C14:1) in the cytosol. Enoyl-[acyl-carrier-protein] reductase (NADPH) (n-C14:1) (EC 1.3.1.10), encoded by WP_069697633.1.
- H+ + NADPH + Trans-3-cis-5-dodecenoyl-[acyl-carrier protein] => Cis-dodec-5-enoyl-[acyl-carrier protein] (n-C12:1) + NADP+ in the cytosol. Enoyl-[acyl-carrier-protein] reductase (NADPH) (n-C12:1) (EC 1.3.1.10), encoded by WP_069697633.1.
- H2O + Octanoyl-ACP (n-C8:0ACP) => Acyl carrier protein + H+ + Octanoate (n-C8:0) in the cytosol. Fatty-acyl-ACP hydrolase (EC 3.1.2.21), no gene assigned.
- H+ + NADPH + Trans-Oct-2-enoyl-[acyl-carrier protein] => NADP+ + Octanoyl-ACP (n-C8:0ACP) in the cytosol. Enoyl-[acyl-carrier-protein] reductase (NADPH) (n-C8:0) (EC 2.3.1.86), encoded by WP_069697633.1.
- H+ + NADPH + Trans-Hex-2-enoyl-[acyl-carrier protein] => Hexanoyl-ACP (n-C6:0ACP) + NADP+ in the cytosol. Enoyl-[acyl-carrier-protein] reductase (NADPH) (n-C6:0) (EC 2.3.1.86), encoded by WP_069697633.1.
- But-2-enoyl-[acyl-carrier protein] + H+ + NADPH => Butyryl-ACP (n-C4:0ACP) + NADP+ in the cytosol. Enoyl-[acyl-carrier-protein] reductase (NADPH) (n-C4:0) (EC 2.3.1.86), encoded by WP_069697633.1.
- 2 D-Alanine + ATP <=> ADP + D-Alanyl-D-alanine + H+ + Phosphate in the cytosol. D-alanine-D-alanine ligase (reversible) (EC 6.3.2.4), encoded by WP_069696932.1.
- D-Alanyl-D-alanine + ATP + UDP-N-acetylmuramoyl-L-alanyl-D-gamma-glutamyl-meso-2,6-diaminopimelate => ADP + H+ + Phosphate + UDP-N-acetylmuramoyl-L-alanyl-D-glutamyl-meso-2,6-diaminopimeloyl-D-alanyl-D-alanine in the cytosol. UDP-N-acetylmuramoyl-L-alanyl-D-glutamyl-meso-2,6-diaminopimeloyl-D-alanyl-D-alanine synthetase (EC 6.3.2.10), encoded by WP_069696931.1.
- Undecaprenyl phosphate + UDP-N-acetylmuramoyl-L-alanyl-D-glutamyl-meso-2,6-diaminopimeloyl-D-alanyl-D-alanine => Undecaprenyl-diphospho-N-acetylmuramoyl-L-alanyl-D-glutamyl-meso-2,6-diaminopimeloyl-D-alanyl-D-alanine + UMP in the cytosol. Phospho-N-acetylmuramoyl-pentapeptide-transferase (meso-2,6-diaminopimelate) (EC 2.7.8.13), encoded by WP_069699182.1.
- UDP-N-acetyl-D-glucosamine + Undecaprenyl-diphospho-N-acetylmuramoyl-L-alanyl-D-glutamyl-meso-2,6-diaminopimeloyl-D-alanyl-D-alanine => H+ + Undecaprenyl-diphospho-N-acetylmuramoyl-(N-acetylglucosamine)-L-ala-D-glu-meso-2,6-diaminopimeloyl-D-ala-D-ala + UDP in the cytosol. UDP-N-acetylglucosamine-N-acetylmuramyl-(pentapeptide)pyrophosphoryl-undecaprenol N-acetylglucosamine transferase (EC 2.4.1.227), encoded by WP_069699180.1.
- Ethanolamine => Acetaldehyde + Ammonium in the cytosol. Ethanolamine ammonia-lyase (EC 4.3.1.7), encoded by WP_069698854.1 and WP_069698866.1.
- H2O + Tetradecanoyl-CoA (n-C14:0CoA) => CoA + H+ + Tetradecanoate (n-C14:0) in the cytosol. Fatty-acid-CoA thioesterase (tetradecanoate) (EC 3.1.2.2), encoded by WP_069698189.1.
- ATP [cytosol] + CoA [cytosol] + H+ [periplasm] + Tetradecenoate (n-C14:1) [periplasm] => AMP [cytosol] + H+ [cytosol] + Diphosphate [cytosol] + Tetradecenoyl-CoA (n-C14:1CoA) [cytosol]. Fatty-acid-CoA ligase (tetradecenoate transport via vectoral Co-A coupling), no gene assigned.
- H2O + Tetradecenoyl-CoA (n-C14:1CoA) => CoA + H+ + Tetradecenoate (n-C14:1) in the cytosol. Fatty-acid-CoA thioesterase (tetradecenoate), no gene assigned.
- ATP [cytosol] + CoA [cytosol] + H+ [periplasm] + Hexadecenoate (n-C16:1) [periplasm] => AMP [cytosol] + H+ [cytosol] + Hexadecenoyl-CoA (n-C16:1CoA) [cytosol] + Diphosphate [cytosol]. Fatty-acid-CoA ligase (hexadecenoate transport via vectoral Co-A coupling), no gene assigned.
- H2O + Hexadecenoyl-CoA (n-C16:1CoA) => CoA + H+ + Hexadecenoate (n-C16:1) in the cytosol. Fatty-acid-CoA thioesterase (hexadecenoate), encoded by WP_069698189.1.
- ATP [cytosol] + CoA [cytosol] + H+ [periplasm] + Octadecanoate (n-C18:0) [periplasm] => AMP [cytosol] + H+ [cytosol] + Diphosphate [cytosol] + Stearoyl-CoA (n-C18:0CoA) [cytosol]. Fatty-acid-CoA ligase (octadecanoate transport via vectoral Co-A coupling), no gene assigned.
- ATP [cytosol] + CoA [cytosol] + H+ [periplasm] + Octadecenoate (n-C18:1) [periplasm] => AMP [cytosol] + H+ [cytosol] + Octadecenoyl-CoA (n-C18:1CoA) [cytosol] + Diphosphate [cytosol]. Fatty-acid-CoA ligase (octadecenoate transport via vectoral Co-A coupling), no gene assigned.
- Acetyl-CoA + D-Glucosamine 1-phosphate => N-Acetyl-D-glucosamine 1-phosphate + CoA + H+ in the cytosol. Glucosamine-1-phosphate N-acetyltransferase (EC 2.3.1.157), encoded by WP_069699488.1.
- N-Acetyl-D-glucosamine 1-phosphate + H+ + UTP => Diphosphate + UDP-N-acetyl-D-glucosamine in the cytosol. UDP-N-acetylglucosamine diphosphorylase (EC 2.7.7.23), encoded by WP_069699488.1.
- Phosphoenolpyruvate + UDP-N-acetyl-D-glucosamine => Phosphate + UDP-N-acetyl-3-O-(1-carboxyvinyl)-D-glucosamine in the cytosol. UDP-N-acetylglucosamine 1-carboxyvinyltransferase (EC 2.5.1.7), encoded by WP_069697735.1 or WP_069699829.1.
- H+ + NADPH + UDP-N-acetyl-3-O-(1-carboxyvinyl)-D-glucosamine => NADP+ + UDP-N-acetylmuramate in the cytosol. UDP-N-acetylenolpyruvoylglucosamine reductase (EC 1.3.1.98), encoded by WP_084386982.1.
- L-Alanine + ATP + UDP-N-acetylmuramate => ADP + H+ + Phosphate + UDP-N-acetylmuramoyl-L-alanine in the cytosol. UDP-N-acetylmuramoyl-L-alanine synthetase (EC 6.3.2.8), encoded by WP_069697747.1.
- ATP + D-Glutamate + UDP-N-acetylmuramoyl-L-alanine => ADP + H+ + Phosphate + UDP-N-acetylmuramoyl-L-alanyl-D-glutamate in the cytosol. UDP-N-acetylmuramoyl-L-alanyl-D-glutamate synthetase (EC 6.3.2.9), encoded by WP_069699181.1.
- Meso-2,6-Diaminoheptanedioate + ATP + UDP-N-acetylmuramoyl-L-alanyl-D-glutamate => ADP + H+ + Phosphate + UDP-N-acetylmuramoyl-L-alanyl-D-gamma-glutamyl-meso-2,6-diaminopimelate in the cytosol. UDP-N-acetylmuramoyl-L-alanyl-D-glutamyl-meso-2,6-diaminopimelate synthetase (EC 6.3.2.13), encoded by WP_069699812.1 or WP_084387052.1.
- CTP + D-Glucose 1-phosphate + H+ <=> Diphosphate + CDP-glucose in the cytosol. Alpha-D-glucose cytidylyltransferase (EC 2.7.7.33), no gene assigned.
- CDP-glucose => H2O + CDP-4-dehydro-6-deoxy-D-glucose in the cytosol. CDP glucose 4 6 dehydratase (EC 4.2.1.45), no gene assigned.
- H+ + NADH + CDP-4-dehydro-6-deoxy-D-glucose => H2O + NAD+ + CDP-4-dehydro-3-6-dideoxy-D-glucose in the cytosol. CDP 4 dehydro 6 deoxyglucose reductase, no gene assigned.
- H+ + NADH + CDP-4-dehydro-3-6-dideoxy-D-glucose => NAD+ + CDP-abequose in the cytosol. CDP abequose synthase, no gene assigned.
- CDP-abequose + Undecaprenyl diphosphate galactose-rhamnose-mannose => CDP + H+ + Undecaprenyl diphosphate galactose-rhamnose-mannose-abequose in the cytosol. Abequosyl transferase, no gene assigned.
- Acetyl-CoA + Undecaprenyl diphosphate galactose-rhamnose-mannose-abequose => CoA + Undecaprenyl diphosphate galactose-rhamnose-mannose-abequose-acetyl in the cytosol. O-antigen Acetyl-Transferase, no gene assigned.
- DTTP + D-Glucose 1-phosphate + H+ => DTDPglucose + Diphosphate in the cytosol. Glucose-1-phosphate thymidylyltransferase (EC 2.7.7.24), encoded by WP_069699132.1 or WP_069699137.1.
- DTDPglucose => DTDP-4-dehydro-6-deoxy-D-glucose + H2O in the cytosol. DTDPglucose 4,6-dehydratase (EC 4.2.1.46), encoded by WP_069698735.1 or WP_069699131.1 or WP_069699135.1.
- DTDP-4-dehydro-6-deoxy-D-glucose => DTDP-4-dehydro-6-deoxy-L-mannose in the cytosol. DTDP-4-dehydrorhamnose 3,5-epimerase (EC 5.1.3.13), encoded by WP_069699136.1.
- DTDP-4-dehydro-6-deoxy-L-mannose + H+ + NADPH => DTDP-L-rhamnose + NADP+ in the cytosol. DTDP-4-dehydrorhamnose reductase (EC 1.1.1.133), encoded by WP_069699134.1.
- DTDP-L-rhamnose + Undecaprenyl diphosphate galactose => DTDP + H+ + Undecaprenyl diphosphate galactose-rhamnose in the cytosol. Rhamnosyl transferase, no gene assigned.
- GDP-D-mannose + Undecaprenyl diphosphate galactose-rhamnose => GDP + H+ + Undecaprenyl diphosphate galactose-rhamnose-mannose in the cytosol. Mannosyl transferase, no gene assigned.
- D-Glucose 1-phosphate + H+ + UTP => Diphosphate + UDPglucose in the cytosol. UTP-glucose-1-phosphate uridylyltransferase (irreversible) (EC 2.7.7.9), encoded by WP_069698997.1.
- H2O + 2 NAD+ + UDPglucose => 3 H+ + 2 NADH + UDP-D-glucuronate in the cytosol. UDPglucose 6-dehydrogenase (EC 1.1.1.22), encoded by WP_069698724.1 or WP_069699505.1.
- D-Fructose 6-phosphate + L-Glutamine => D-Glucosamine 6-phosphate + L-Glutamate in the cytosol. Glutamine-fructose-6-phosphate transaminase (EC 2.6.1.16), encoded by WP_069699112.1 or WP_069699993.1.
- D-Glucosamine 1-phosphate <=> D-Glucosamine 6-phosphate in the cytosol. Phosphoglucosamine mutase (EC 5.4.2.10), encoded by WP_069699118.1.
- D-Glutamate <=> L-Glutamate in the cytosol. Glutamate racemase (EC 5.1.1.3), encoded by WP_069697572.1.
- GDP + H+ + D-Mannose 1-phosphate => GDP-D-mannose + Phosphate in the cytosol. Mannose-1-phosphate guanylyltransferase (GDP) (EC 2.7.7.22), no gene assigned.
- H2O + Two linked disacharide pentapeptide and tripeptide murein units (uncrosslinked, middle of chain) => D-Alanine + Two linked disacharide tetrapeptide and tripeptide murein units (uncrosslinked, middle of chain) in the extracellular space. Murein D,D-carboxypeptidase (murein5p3p) (periplasm) (EC 3.4.16.4), encoded by WP_069700267.1.
- H2O + 1D-myo-Inositol 1-phosphate => Myo-Inositol + Phosphate in the cytosol. Myo-inositol 1-phosphatase (EC 3.1.3.25), encoded by WP_084387060.1.
- 2 Undecaprenyl-diphospho-N-acetylmuramoyl-(N-acetylglucosamine)-L-ala-D-glu-meso-2,6-diaminopimeloyl-D-ala-D-ala => 2 H+ + Two linked disacharide pentapeptide murein units (uncrosslinked, middle of chain) + 2 Undecaprenyl diphosphate in the extracellular space. Murein polymerizing transglycosylase, encoded by WP_069699967.1.
- Two linked disacharide pentapeptide murein units (uncrosslinked, middle of chain) => D-Alanine + Two disacharide linked murein units, pentapeptide crosslinked tetrapeptide (A2pm->D-ala) (middle of chain) in the extracellular space. Murein crosslinking transpeptidase 1A:(A2pm->D-ala) (periplasm), encoded by WP_069699967.1.
- H2O + Two disacharide linked murein units, pentapeptide crosslinked tetrapeptide (A2pm->D-ala) (middle of chain) => D-Alanine + Two disacharide linked murein units, tetrapeptide corsslinked tetrapeptide (A2pm->D-ala) (middle of chain) in the extracellular space. Murein D,D-carboxypeptidase (murein5px4p) (periplasm) (EC 3.4.16.4), encoded by WP_069700267.1.
- Two linked disacharide pentapeptide murein units (uncrosslinked, middle of chain) => D-Alanyl-D-alanine + Two disacharide linked murein units, pentapeptide corsslinked tripeptide (A2pm->A2pm) (middle of chain) in the extracellular space. Murein crosslinking transpeptidase 1B:(A2pm->A2pm) (periplasm), encoded by WP_069699967.1.
- H2O + Two linked disacharide pentapeptide murein units (uncrosslinked, middle of chain) => D-Alanine + Two linked disacharide pentapeptide and tetrapeptide murein units (uncrosslinked, middle of chain) in the extracellular space. Murein D,D-carboxypeptidase (murein5p5p) (periplasm) (EC 3.4.16.4), encoded by WP_069700267.1.
- H2O + Two linked disacharide pentapeptide and tetrapeptide murein units (uncrosslinked, middle of chain) => D-Alanine + Two linked disacharide tetrapeptide murein units (uncrosslinked, middle of chain) in the extracellular space. Murein D,D-carboxypeptidase (murein5p4p) (periplasm) (EC 3.4.16.4), encoded by WP_069700267.1.
- Two linked disacharide pentapeptide murein units (uncrosslinked, middle of chain) + Undecaprenyl-diphospho-N-acetylmuramoyl-(N-acetylglucosamine)-L-ala-D-glu-meso-2,6-diaminopimeloyl-D-ala-D-ala => H+ + Three linked disacharide pentapeptide murein units (uncrosslinked, middle of chain) + Undecaprenyl diphosphate in the extracellular space. Murein polymerizing transglycosylase 2 (three linked units), encoded by WP_069699967.1.
- Three linked disacharide pentapeptide murein units (uncrosslinked, middle of chain) => 2 D-Alanine + Three disacharide linked murein units (pentapeptide crosslinked tetrapeptide (A2pm->D-ala) tetrapeptide corsslinked tetrapeptide (A2pm->D-ala)) (middle of chain) in the extracellular space. Murein crosslinking transpeptidase 1A:(A2pm->D-ala) (periplasm), encoded by WP_069699967.1.
- H2O + Three disacharide linked murein units (pentapeptide crosslinked tetrapeptide (A2pm->D-ala) tetrapeptide corsslinked tetrapeptide (A2pm->D-ala)) (middle of chain) => D-Alanine + Three disacharide linked murein units (tetrapeptide crosslinked tetrapeptide (A2pm->D-ala) & tetrapeptide corsslinked tetrapeptide (A2pm->D-ala)) (middle of chain) in the extracellular space. Murein D,D-carboxypeptidase (murein5px4px4p) (periplasm) (EC 3.4.16.4), encoded by WP_069700267.1.
- H2O + Undecaprenyl diphosphate => H+ + Phosphate + Undecaprenyl phosphate in the extracellular space. Undecaprenyl-diphosphatase (periplasm), encoded by WP_069698937.1.
- H2O + Undecaprenyl diphosphate => H+ + Phosphate + Undecaprenyl phosphate in the cytosol. Undecaprenyl-diphosphatase, encoded by WP_069698937.1.
- 2 H+ + Undecaprenyl phosphate + UDPgalactose => UMP + Undecaprenyl diphosphate galactose in the cytosol. Undecaprenol-phosphate galactosephosphotransferase, no gene assigned.